EMBL GEMs Nocardia brevicatena NBRC 12119: Cofactor and Prosthetic Group Biosynthesis
Organism: Nocardia brevicatena NBRC 12119
126 reactions and 127 genes.
The model file names no subsystems; reactions are grouped by the subsystem or pathway that their identifiers have in BiGG, VMH, KEGG or MetaCyc, so a group may be only a fragment of its pathway.

1. 4-aminobenzoate synthase, EC 4.1.3.38
   4-amino-4-deoxychorismate => 4-Aminobenzoate + H+ + Pyruvate  (cytosol)
   Genes: WP_040833210.1 or WP_040836379.1

2. Dihydropteroate synthase, EC 2.5.1.15
   4-Aminobenzoate + 6-hydroxymethyl-dihydropterin pyrophosphate => Dihydropteroate + Diphosphate  (cytosol)
   Genes: WP_040837832.1 or WP_051161411.1

3. Dihydrofolate synthase, EC 6.3.2.17
   ATP + Dihydropteroate + L-Glutamate => ADP + 7,8-Dihydrofolate + H+ + Phosphate  (cytosol)
   Genes: WP_051161836.1

4. Dihydrofolate reductase, EC 1.5.1.3
   7,8-Dihydrofolate + H+ + Nicotinamide adenine dinucleotide phosphate - reduced <=> Nicotinamide adenine dinucleotide phosphate + 5,6,7,8-Tetrahydrofolate  (cytosol)
   Genes: WP_040838097.1

5. 1-deoxy-D-xylulose 5-phosphate synthase, EC 2.2.1.7
   Glyceraldehyde 3-phosphate + H+ + Pyruvate => CO2 + 1-deoxy-D-xylulose 5-phosphate  (cytosol)
   Genes: WP_040836502.1

6. 1-deoxy-D-xylulose reductoisomerase, EC 1.1.1.267
   1-deoxy-D-xylulose 5-phosphate + H+ + Nicotinamide adenine dinucleotide phosphate - reduced => 2-C-methyl-D-erythritol 4-phosphate + Nicotinamide adenine dinucleotide phosphate  (cytosol)
   Genes: WP_040836823.1

7. 2-C-methyl-D-erythritol 4-phosphate cytidylyltransferase, EC 2.7.7.60
   2-C-methyl-D-erythritol 4-phosphate + CTP + H+ => 4-(cytidine 5'-diphospho)-2-C-methyl-D-erythritol + Diphosphate  (cytosol)
   Genes: WP_083864475.1

8. 4-(cytidine 5'-diphospho)-2-C-methyl-D-erythritol kinase, EC 2.7.1.148
   4-(cytidine 5'-diphospho)-2-C-methyl-D-erythritol + ATP => 2-phospho-4-(cytidine 5'-diphospho)-2-C-methyl-D-erythritol + ADP + H+  (cytosol)
   Genes: WP_040838030.1

9. 2-C-methyl-D-erythritol 2,4-cyclodiphosphate synthase, EC 4.6.1.12
   2-phospho-4-(cytidine 5'-diphospho)-2-C-methyl-D-erythritol => 2-C-methyl-D-erythritol 2,4-cyclodiphosphate + CMP  (cytosol)
   Genes: WP_040833076.1

10. 2C-methyl-D-erythritol 2,4 cyclodiphosphate dehydratase
   2-C-methyl-D-erythritol 2,4-cyclodiphosphate + Nicotinamide adenine dinucleotide - reduced => 1-hydroxy-2-methyl-2-(E)-butenyl 4-diphosphate + H2O + Nicotinamide adenine dinucleotide  (cytosol)
   Genes: WP_040836761.1 or WP_083864968.1

11. 1-hydroxy-2-methyl-2-(E)-butenyl 4-diphosphate reductase (dmpp), EC 1.17.1.2
   H+ + 1-hydroxy-2-methyl-2-(E)-butenyl 4-diphosphate + Nicotinamide adenine dinucleotide - reduced => Dimethylallyl diphosphate + H2O + Nicotinamide adenine dinucleotide  (cytosol)
   Genes: WP_040834613.1 or WP_040837886.1

12. Dimethylallyltranstransferase, EC 2.5.1.1
   Dimethylallyl diphosphate + Isopentenyl diphosphate => Geranyl diphosphate + Diphosphate  (cytosol)
   Genes: WP_040834685.1 or WP_086009104.1

13. Geranyltranstransferase, EC 2.5.1.10
   Geranyl diphosphate + Isopentenyl diphosphate => Farnesyl diphosphate + Diphosphate  (cytosol)
   Genes: WP_040834685.1 or WP_051161967.1 or WP_086009042.1 or WP_086009104.1

14. Octaprenyl pyrophosphate synthase, EC 2.5.1.90
   Farnesyl diphosphate + 5 Isopentenyl diphosphate => All-trans-Octaprenyl diphosphate + 5 Diphosphate  (cytosol)
   Genes: WP_040838472.1 or WP_086009104.1

15. 1,4-dihydroxy-2-naphthoate octaprenyltransferase
   1,4-Dihydroxy-2-naphthoate + All-trans-Octaprenyl diphosphate => 2-Demethylmenaquinone 8 + CO2 + H+ + Diphosphate  (cytosol)
   Genes: WP_040838509.1

16. S-adenosylmethione:2-demethylmenaquinone methyltransferase
   2-Demethylmenaquinone 8 + S-Adenosyl-L-methionine => S-Adenosyl-L-homocysteine + H+ + Menaquinone 8  (cytosol)
   Genes: WP_040832741.1 or WP_040841224.1

17. L-aspartate oxidase
   L-Aspartate + Menaquinone 8 => H+ + Iminoaspartate + Menaquinol 8  (cytosol)
   Genes: WP_040840960.1

18. Quinolinate synthase, EC 2.5.1.72
   Dihydroxyacetone phosphate + Iminoaspartate => 2 H2O + Phosphate + Quinolinate  (cytosol)
   Genes: WP_040834727.1

19. Nicotinate-nucleotide diphosphorylase (carboxylating), EC 2.4.2.19
   2 H+ + 5-Phospho-alpha-D-ribose 1-diphosphate + Quinolinate => CO2 + Nicotinate D-ribonucleotide + Diphosphate  (cytosol)
   Genes: WP_040834570.1

20. Isopentenyl-diphosphate D-isomerase, EC 5.3.3.2
   Isopentenyl diphosphate <=> Dimethylallyl diphosphate  (cytosol)
   Genes: WP_040835804.1 or WP_083864800.1

21. 1-hydroxy-2-methyl-2-(E)-butenyl 4-diphosphate reductase (ipdp), EC 1.17.1.2
   H+ + 1-hydroxy-2-methyl-2-(E)-butenyl 4-diphosphate + Nicotinamide adenine dinucleotide - reduced => H2O + Isopentenyl diphosphate + Nicotinamide adenine dinucleotide  (cytosol)
   Genes: WP_040834613.1 or WP_040837886.1

22. Pyridoxine 5'-phosphate synthase
   1-deoxy-D-xylulose 5-phosphate + Nicotinamide adenine dinucleotide + O-Phospho-4-hydroxy-L-threonine => CO2 + H+ + 2 H2O + Nicotinamide adenine dinucleotide - reduced + Pyridoxine 5'-phosphate + Phosphate  (cytosol)

23. Pyridoxine 5'-phosphate oxidase, EC 1.4.3.5
   O2 + Pyridoxine 5'-phosphate => Hydrogen peroxide + Pyridoxal 5'-phosphate  (cytosol)
   Genes: WP_040833301.1 or WP_083865159.1

24. D-alanine transaminase
   D-Alanine + Pyridoxal 5'-phosphate => Pyridoxamine 5'-phosphate + Pyruvate  (cytosol)

25. Hypothetical enyme, EC 3.1.3.74
   H2O + Pyridoxamine 5'-phosphate => Phosphate + Pyridoxamine  (cytosol)
   Genes: WP_051163180.1

26. Pyridoxamine 5'-phosphate oxidase, EC 1.4.3.5
   H2O + O2 + Pyridoxamine 5'-phosphate => Hydrogen peroxide + Ammonium + Pyridoxal 5'-phosphate  (cytosol)
   Genes: WP_040833301.1 or WP_083865159.1

27. Pyridoxal 5-phosphate phosphatase, EC 3.1.3.74
   H2O + Pyridoxal 5'-phosphate => Phosphate + Pyridoxal  (cytosol)
   Genes: WP_040832774.1 or WP_051163180.1

28. Pyridoxal kinase, EC 2.7.1.35
   ATP + Pyridoxal => ADP + H+ + Pyridoxal 5'-phosphate  (cytosol)

29. Pyridoxine 5-phosphate phosphatase, EC 3.1.3.74
   H2O + Pyridoxine 5'-phosphate => Phosphate + Pyridoxine  (cytosol)
   Genes: WP_051163180.1

30. Thiazole phosphate synthesis
   ATP + L-Cysteine + 1-deoxy-D-xylulose 5-phosphate + L-Tyrosine => 4-Methyl-5-(2-phosphoethyl)-thiazole + L-Alanine + AMP + CO2 + H+ + H2O + Diphosphate + 4-Hydroxy-benzyl alcohol  (cytosol)
   Genes: WP_040838744.1 or WP_083865189.1

31. Thiamine-phosphate diphosphorylase, EC 2.5.1.3
   2-Methyl-4-amino-5-hydroxymethylpyrimidine diphosphate + 4-Methyl-5-(2-phosphoethyl)-thiazole + H+ => Diphosphate + Thiamin monophosphate  (cytosol)
   Genes: WP_040838740.1

32. Thiamine-phosphate kinase, EC 2.7.4.16
   ATP + Thiamin monophosphate => ADP + Thiamine diphosphate  (cytosol)
   Genes: WP_040836905.1

33. 2-oxoglutarate decarboxylase, EC 4.1.1.71
   2-Oxoglutarate + H+ + Thiamine diphosphate => CO2 + Succinate semialdehyde-thiamin diphosphate anion  (cytosol)
   Genes: WP_083865152.1

34. 2-succinyl-6-hydroxy-2,4-cyclohexadiene 1-carboxylate synthase
   Isochorismate + Succinate semialdehyde-thiamin diphosphate anion => 2-Succinyl-6-hydroxy-2,4-cyclohexadiene-1-carboxylate + Pyruvate + Thiamine diphosphate  (cytosol)
   Genes: WP_083865152.1

35. O-succinylbenzoate-CoA synthase, EC 4.2.1.113
   2-Succinyl-6-hydroxy-2,4-cyclohexadiene-1-carboxylate => H2O + O-Succinylbenzoate  (cytosol)
   Genes: WP_040839323.1 or WP_051161757.1

36. O-succinylbenzoate-CoA ligase, EC 6.2.1.26
   ATP + Coenzyme A + O-Succinylbenzoate => AMP + Diphosphate + O-Succinylbenzoyl-CoA  (cytosol)
   Genes: WP_040838501.1 or WP_040839226.1 or WP_040841013.1

37. Naphthoate synthase, EC 4.1.3.36
   O-Succinylbenzoyl-CoA => Coenzyme A + 1,4-Dihydroxy-2-naphthoate  (cytosol)
   Genes: WP_040838504.1

38. 5-amino-6-(5-phosphoribosylamino)uracil reductase, EC 1.1.1.193
   5-Amino-6-(5'-phosphoribosylamino)uracil + H+ + Nicotinamide adenine dinucleotide phosphate - reduced => 5-Amino-6-(5'-phosphoribitylamino)uracil + Nicotinamide adenine dinucleotide phosphate  (cytosol)
   Genes: WP_040836632.1

39. Pyrimidine phosphatase, EC 3.1.3.-
   5-Amino-6-(5'-phosphoribitylamino)uracil + H2O => 4-(1-D-Ribitylamino)-5-aminouracil + Phosphate  (cytosol)

40. Riboflavin synthase, EC 2.5.1.78
   4-(1-D-Ribitylamino)-5-aminouracil + 3,4-dihydroxy-2-butanone 4-phosphate => 6,7-Dimethyl-8-(1-D-ribityl)lumazine + 2 H2O + Phosphate  (cytosol)
   Genes: WP_040836325.1 and WP_040836327.1

41. Riboflavin synthase, EC 2.5.1.9
   2 6,7-Dimethyl-8-(1-D-ribityl)lumazine => 4-(1-D-Ribitylamino)-5-aminouracil + Riboflavin  (cytosol)
   Genes: WP_040836325.1 and WP_040836327.1

42. Riboflavin kinase, EC 2.7.1.26
   ATP + Riboflavin => ADP + FMN + H+  (cytosol)
   Genes: WP_051162631.1 or WP_083864702.1

43. FMN adenylyltransferase, EC 2.7.7.2
   ATP + FMN + H+ => Flavin adenine dinucleotide oxidized + Diphosphate  (cytosol)
   Genes: WP_051162631.1

44. FMN reductase, EC 1.5.1.42
   FMN + H+ + Nicotinamide adenine dinucleotide - reduced => Reduced FMN + Nicotinamide adenine dinucleotide  (cytosol)
   Genes: WP_040833143.1 or WP_040835957.1 or WP_051163418.1

45. FMN reductase, EC 1.5.1.39
   FMN + H+ + Nicotinamide adenine dinucleotide phosphate - reduced => Reduced FMN + Nicotinamide adenine dinucleotide phosphate  (cytosol)
   Genes: WP_040833143.1 or WP_040835233.1 or WP_051163418.1

46. Aspartate 1-decarboxylase, EC 4.1.1.15
   L-Aspartate + H+ => Beta-Alanine + CO2  (cytosol)
   Genes: WP_040833017.1 or WP_051163459.1 or WP_083865055.1

47. Pantothenate synthase, EC 6.3.2.1
   Beta-Alanine + ATP + (R)-Pantoate => AMP + H+ + (R)-Pantothenate + Diphosphate  (cytosol)
   Genes: WP_083864464.1

48. Pantothenate kinase, EC 2.7.1.33
   ATP + (R)-Pantothenate => D-4'-Phosphopantothenate + ADP + H+  (cytosol)
   Genes: WP_040833018.1 or WP_040837910.1

49. Phosphopantothenate-cysteine ligase, EC 6.3.2.5
   D-4'-Phosphopantothenate + CTP + L-Cysteine => N-((R)-4-Phosphopantothenoyl)-L-cysteine + CMP + H+ + Diphosphate  (cytosol)
   Genes: WP_051161323.1 or WP_051162565.1

50. Phosphopantothenoylcysteine decarboxylase, EC 4.1.1.36
   N-((R)-4-Phosphopantothenoyl)-L-cysteine + H+ => CO2 + Pantetheine 4'-phosphate  (cytosol)
   Genes: WP_051161323.1 or WP_051162565.1

51. Pantetheine-phosphate adenylyltransferase, EC 2.7.7.3
   ATP + H+ + Pantetheine 4'-phosphate => Dephospho-CoA + Diphosphate  (cytosol)
   Genes: WP_040836866.1

52. Dephospho-CoA kinase, EC 2.7.1.24
   ATP + Dephospho-CoA => ADP + Coenzyme A + H+  (cytosol)
   Genes: WP_040834619.1

53. L-aspartate oxidase
   L-Aspartate + Ubiquinone-8 => H+ + Iminoaspartate + Ubiquinol-8  (cytosol)
   Genes: WP_040840960.1

54. L-aspartate oxidase, EC 1.5.99
   L-Aspartate + Fumarate => H+ + Iminoaspartate + Succinate  (cytosol)
   Genes: WP_040834572.1 or WP_040840960.1

55. L-aspartate oxidase, EC 1.4.3.16
   L-Aspartate + O2 => H+ + Hydrogen peroxide + Iminoaspartate  (cytosol)
   Genes: WP_040840960.1

56. Biotin synthase (ala-L producing)
   L-Cysteine + Dethiobiotin => L-Alanine + Biotin + 2 H+  (cytosol)
   Genes: WP_040834565.1

57. Biotin synthase, EC 2.8.1.6
   Dethiobiotin + 2 Sulfur <=> Biotin + Hydrogen sulfide  (cytosol)
   Genes: WP_040834565.1

58. Cobinamide adenyltransferase, EC 2.5.1.17
   ATP + Cobinamide + H+ <=> Adenosyl cobinamide + Inorganic triphosphate  (cytosol)
   Genes: WP_040836742.1

59. Cob(I)alamin adenosyltransferase, EC 2.5.1.17
   ATP + Cob(I)alamin + H+ <=> Adenosylcobalamin + Inorganic triphosphate  (cytosol)
   Genes: WP_040836742.1

60. Cobinamide adenyltransferase
   ATP + Cobinamide + H2O => Adenosyl cobinamide + Phosphate + Diphosphate  (cytosol)

61. Cob(I)alamin adenosyltransferase, EC 2.5.1.17
   ATP + Cob(I)alamin + H2O => Adenosylcobalamin + Phosphate + Diphosphate  (cytosol)

62. Cyclic pyranopterin monophosphate synthase, EC 4.1.99.18
   GTP + H2O => Cyclic pyranopterin monophosphate + Diphosphate  (cytosol)
   Genes: (WP_040837084.1 and WP_040837240.1) or (WP_040837240.1 and WP_083865143.1)

63. Molybdopterin synthase
   Cyclic pyranopterin monophosphate + Cu2+ + 2 MoaD Protein with thiocarboxylate => 5 H+ + 2 MoaD Protein with carboxylate + Molybdopterin  (cytosol)

64. Molybdopterin synthase sulfurylase
   ATP + H+ + MoaD Protein with carboxylate => MoaD Protein with bound AMP + Diphosphate  (cytosol)

65. MoaD sulfuration (nadh, assumed)
   IscS with bound sulfur + MoaD Protein with bound AMP + Nicotinamide adenine dinucleotide - reduced => AMP + IscS sulfur acceptor protein + MoaD Protein with thiocarboxylate + Nicotinamide adenine dinucleotide  (cytosol)

66. ISC Cysteine desulfuration
   L-Cysteine + IscS sulfur acceptor protein => L-Alanine + IscS with bound sulfur  (cytosol)
   Genes: WP_051162722.1

67. Molybdopterin adenylyltransferase, EC 2.7.7.75
   ATP + H+ + Molybdopterin => Adenylated molybdopterin + Diphosphate  (cytosol)
   Genes: WP_051163023.1

68. Bis-molybdenum cofactor synthase
   Molybdenum cofactor + Adenylated molybdopterin => AMP + Bis-molybdenum cofactor + Cu2+  (cytosol)
   Genes: WP_040838052.1 or WP_083865026.1

69. Bis-molybdopterin guanine dinucleotide synthase (single GDP)
   Bis-molybdenum cofactor + GTP + H+ => Bis-molybdopterin mono-guanine dinucleotide + Diphosphate  (cytosol)

70. Bis-molybdopterin guanine dinucleotide synthase
   Bis-molybdopterin mono-guanine dinucleotide + GTP + H+ => Bis-molybdopterin guanine dinucleotide + Diphosphate  (cytosol)

71. Molybdenum cofactor synthase
   2 H+ + Molybdate + Adenylated molybdopterin => AMP + Cu2+ + H2O + Molybdenum cofactor  (cytosol)
   Genes: WP_040838052.1 or WP_083865026.1

72. 3,4-Dihydroxy-2-butanone-4-phosphate synthase, EC 4.1.99.12
   D-Ribulose 5-phosphate => 3,4-dihydroxy-2-butanone 4-phosphate + Formate + H+  (cytosol)
   Genes: WP_051162370.1

73. Erythrose 4-phosphate dehydrogenase, EC 1.2.1.72
   D-Erythrose 4-phosphate + H2O + Nicotinamide adenine dinucleotide <=> 4-Phospho-D-erythronate + 2 H+ + Nicotinamide adenine dinucleotide - reduced  (cytosol)

74. Erythronate 4-phosphate (4per) dehydrogenase, EC 1.1.1.290
   4-Phospho-D-erythronate + Nicotinamide adenine dinucleotide <=> H+ + Nicotinamide adenine dinucleotide - reduced + 2-Oxo-3-hydroxy-4-phosphobutanoate  (cytosol)

75. O-Phospho-4-hydroxy-L-threonine:2-oxoglutarate aminotransferase, EC 2.6.1.52
   L-Glutamate + 2-Oxo-3-hydroxy-4-phosphobutanoate <=> 2-Oxoglutarate + O-Phospho-4-hydroxy-L-threonine  (cytosol)
   Genes: WP_040833298.1

76. 4-Hydroxy-L-threonine synthase, EC 4.2.3.1
   H2O + O-Phospho-4-hydroxy-L-threonine => 4-Hydroxy-L-threonine + Phosphate  (cytosol)
   Genes: WP_040833808.1

77. 4-Hydroxy-L-threonine kinase, EC 2.7.1
   4-Hydroxy-L-threonine + ATP => ADP + H+ + O-Phospho-4-hydroxy-L-threonine  (cytosol)

78. GDP diphosphokinase, EC 2.7.6.5
   ATP + GDP => AMP + H+ + Guanosine 3',5'-bis(diphosphate)  (cytosol)

79. Guanosine-3',5'-bis(diphosphate) 3'-diphosphatase, EC 3.1.7.2
   H2O + Guanosine 3',5'-bis(diphosphate) => GDP + Diphosphate  (cytosol)
   Genes: WP_083865117.1

80. Gamma-glutamylcysteine synthetase, EC 6.3.2.2
   ATP + L-Cysteine + L-Glutamate => ADP + Gamma-L-Glutamyl-L-cysteine + H+ + Phosphate  (cytosol)
   Genes: WP_051163045.1

81. Glutathione synthetase, EC 6.3.2.3
   ATP + Gamma-L-Glutamyl-L-cysteine + Glycine => ADP + Reduced glutathione + H+ + Phosphate  (cytosol)

82. Formaldehyde glutathione ligase (spontaneous), EC 4.4.1.22
   Formaldehyde + Reduced glutathione <=> Hydroxymethylglutathione  (cytosol)
   Genes: none (spontaneous)

83. Formaldehyde dehydrogenase, EC 1.1.1, 1.1.1.284
   Hydroxymethylglutathione + Nicotinamide adenine dinucleotide <=> S-Formylglutathione + H+ + Nicotinamide adenine dinucleotide - reduced  (cytosol)
   Genes: WP_040842048.1

84. S-Formylglutathione hydralase, EC 3.1.2.12
   S-Formylglutathione + H2O => Formate + Reduced glutathione + H+  (cytosol)
   Genes: WP_040832780.1 or WP_040832862.1 or WP_083864923.1 or WP_086008982.1

85. Glutathione oxidoreductase, EC 1.8.1.7
   Oxidized glutathione + H+ + Nicotinamide adenine dinucleotide phosphate - reduced <=> 2 Reduced glutathione + Nicotinamide adenine dinucleotide phosphate  (cytosol)

86. GTP cyclohydrolase I, EC 3.5.4.16
   GTP + H2O => 2-Amino-4-hydroxy-6-(erythro-1,2,3-trihydroxypropyl)dihydropteridine triphosphate + Formate + H+  (cytosol)
   Genes: WP_086008894.1

87. Dihydroneopterin triphosphate pyrophosphatase, EC 3.6.1.67
   2-Amino-4-hydroxy-6-(erythro-1,2,3-trihydroxypropyl)dihydropteridine triphosphate + H2O => Dihydroneopterin monophosphate + H+ + Diphosphate  (cytosol)
   Genes: WP_040840769.1 or WP_051162785.1 or WP_051163188.1

88. Dihydroneopterin monophosphate dephosphorylase, EC 3.6.1.-
   Dihydroneopterin monophosphate + H2O => Dihydroneopterin + Phosphate  (cytosol)
   Genes: WP_040832958.1 or WP_040833542.1 or WP_051162785.1

89. Dihydroneopterin aldolase reversible, EC 4.1.2.25
   Dihydroneopterin <=> 6-hydroxymethyl dihydropterin + Glycolaldehyde  (cytosol)
   Genes: WP_040833011.1

90. 6-hydroxymethyl-dihydropterin pyrophosphokinase, EC 2.7.6.3
   6-hydroxymethyl dihydropterin + ATP => 6-hydroxymethyl-dihydropterin pyrophosphate + AMP + H+  (cytosol)

91. GTP diphosphokinase, EC 2.7.6.5
   ATP + GTP => AMP + Guanosine 3'-diphosphate 5'-triphosphate + H+  (cytosol)
   Genes: WP_040836471.1

92. Guanosine 3'-diphosphate 5'-triphosphate 3'-diphosphatase, EC 3.1.7.2
   Guanosine 3'-diphosphate 5'-triphosphate + H2O => GTP + Diphosphate  (cytosol)
   Genes: WP_083865117.1

93. Hydroxymethylpyrimidine kinase (ATP), EC 2.7.1.49
   4-Amino-5-hydroxymethyl-2-methylpyrimidine + ATP => 4-Amino-2-methyl-5-phosphomethylpyrimidine + ADP + H+  (cytosol)
   Genes: WP_040838695.1

94. Phosphomethylpyrimidine kinase, EC 2.7.4.7
   4-Amino-2-methyl-5-phosphomethylpyrimidine + ATP => 2-Methyl-4-amino-5-hydroxymethylpyrimidine diphosphate + ADP  (cytosol)
   Genes: WP_040838695.1

95. Isochorismate synthase, EC 5.4.4.2
   Chorismate <=> Isochorismate  (cytosol)
   Genes: WP_051163209.1

96. Isochorismatase, EC 3.3.2.1
   H2O + Isochorismate => 2,3-Dihydro-2,3-dihydroxybenzoate + Pyruvate  (cytosol)
   Genes: WP_083865314.1

97. 2,3-dihydro-2,3-dihydroxybenzoate dehydrogenase, EC 1.3.1.28
   2,3-Dihydro-2,3-dihydroxybenzoate + Nicotinamide adenine dinucleotide <=> 2,3-Dihydroxybenzoate + H+ + Nicotinamide adenine dinucleotide - reduced  (cytosol)
   Genes: WP_040835762.1 or WP_040842016.1

98. 2,3-dihydroxybenzoate adenylate synthase, EC 2.7.7.58
   2,3-Dihydroxybenzoate + ATP + H+ => (2,3-Dihydroxybenzoyl)adenylate + Diphosphate  (cytosol)
   Genes: WP_040840101.1 or WP_083864812.1

99. Enterochelin synthase
   3 (2,3-Dihydroxybenzoyl)adenylate + 3 L-seryl-AMP => 6 AMP + Enterochelin + 9 H+  (cytosol)
   Genes: WP_040834705.1 or WP_040836604.1

100. Enterochelin synthase
   3 (2,3-Dihydroxybenzoyl)adenylate + 3 L-seryl-AMP => 6 AMP + Enterochelin + 6 H+  (cytosol)
   Genes: WP_040836604.1

101. 2,3-dihydroxybenzoate adenylate synthase, EC 2.7.7.58
   2,3-Dihydroxybenzoate + ATP => (2,3-Dihydroxybenzoyl)adenylate + Diphosphate  (cytosol)
   Genes: WP_083864812.1

102. 3-methyl-2-oxobutanoate hydroxymethyltransferase, EC 2.1.2.11
   3-Methyl-2-oxobutanoate + H2O + 5,10-Methylenetetrahydrofolate => 2-Dehydropantoate + 5,6,7,8-Tetrahydrofolate  (cytosol)
   Genes: WP_040834380.1

103. 2-dehydropantoate 2-reductase, EC 1.1.1.169
   2-Dehydropantoate + H+ + Nicotinamide adenine dinucleotide phosphate - reduced => Nicotinamide adenine dinucleotide phosphate + (R)-Pantoate  (cytosol)
   Genes: WP_051161759.1

104. NAD diphosphatase, EC 3.6.1.9
   H2O + Nicotinamide adenine dinucleotide => AMP + 2 H+ + NMN  (cytosol)
   Genes: WP_040837023.1 or WP_040837433.1

105. NMN nucleosidase, EC 3.2.2.14
   H2O + NMN => H+ + Nicotinamide + Alpha-D-Ribose 5-phosphate  (cytosol)

106. Nicotinamidase, EC 3.5.1.19
   H2O + Nicotinamide => Nicotinate + Ammonium  (cytosol)
   Genes: WP_040833730.1 or WP_040833872.1

107. Nicotinic acid mononucleotide pyrophosphorylase, EC 6.3.4.21
   ATP + H2O + Nicotinate + 5-Phospho-alpha-D-ribose 1-diphosphate => ADP + Nicotinate D-ribonucleotide + Phosphate + Diphosphate  (cytosol)
   Genes: WP_040833873.1

108. NAD kinase, EC 2.7.1.23
   ATP + Nicotinamide adenine dinucleotide => ADP + H+ + Nicotinamide adenine dinucleotide phosphate  (cytosol)
   Genes: WP_040834834.1

109. NAD nucleosidase, EC 3.5.1.-
   H2O + Nicotinamide adenine dinucleotide => ADPribose + H+ + Nicotinamide  (cytosol)

110. NAD synthase (nh3), EC 6.3.1.5
   ATP + Deamino-NAD+ + Ammonium => AMP + H+ + Nicotinamide adenine dinucleotide + Diphosphate  (cytosol)
   Genes: WP_040837081.1

111. Ribosylnicotinamide kinase, EC 2.7.1.22
   ATP + N Ribosylnicotinamide C11H15N2O5 => ADP + H+ + NMN  (cytosol)
   Genes: WP_051163670.1

112. (L-seryl)adenylate synthase
   ATP + H+ + L-Serine <=> Diphosphate + L-seryl-AMP  (cytosol)
   Genes: WP_051161504.1 or WP_083864865.1 or WP_083865316.1

113. Coproporphyrinogen oxidase (O2 required), EC 1.3.3.3
   Coproporphyrinogen III + 2 H+ + O2 => 2 CO2 + 2 H2O + Protoporphyrinogen IX  (cytosol)
   Genes: WP_083864726.1

114. Protoporphyrinogen oxidase (aerobic), EC 1.3.3.4
   1.5 O2 + Protoporphyrinogen IX => 3 H2O + Protoporphyrin  (cytosol)
   Genes: WP_040833813.1 or WP_040836499.1

115. Ferrochelatase, EC 4.99.1.1
   Fe2+ + Protoporphyrin => 2 H+ + Protoheme  (cytosol)
   Genes: WP_051162527.1

116. Glutamate-1-semialdehyde aminotransferase, EC 5.4.3.8
   L-Glutamate 1-semialdehyde <=> 5-Amino-4-oxopentanoate  (cytosol)
   Genes: WP_040838872.1 or WP_051163634.1 or WP_086008947.1

117. Porphobilinogen synthase, EC 4.2.1.24
   2 5-Amino-4-oxopentanoate => H+ + 2 H2O + Porphobilinogen  (cytosol)
   Genes: WP_040838874.1

118. Hydroxymethylbilane synthase, EC 4.3.1.8
   H2O + 4 Porphobilinogen => Hydroxymethylbilane + 4 Ammonium  (cytosol)
   Genes: WP_040834139.1 or WP_040838875.1

119. Uroporphyrinogen-III synthase, EC 4.2.1.75
   Hydroxymethylbilane => H2O + Uroporphyrinogen III  (cytosol)
   Genes: WP_040838567.1

120. Uroporphyrinogen methyltransferase, EC 2.1.1.107
   2 S-Adenosyl-L-methionine + Uroporphyrinogen III => 2 S-Adenosyl-L-homocysteine + Dihydrosirohydrochlorin + H+  (cytosol)
   Genes: WP_051162670.1

121. Sirohydrochlorin dehydrogenase (NAD), EC 1.3.1.76
   Dihydrosirohydrochlorin + Nicotinamide adenine dinucleotide => H+ + Nicotinamide adenine dinucleotide - reduced + Sirohydrochlorin  (cytosol)
   Genes: WP_051162670.1

122. Sirohydrochlorin ferrochelatase, EC 4.99.1.4
   Fe2+ + Sirohydrochlorin => 3 H+ + Siroheme  (cytosol)
   Genes: WP_051162670.1

123. SHCHD3
   Dihydrosirohydrochlorin + Nicotinamide adenine dinucleotide => H+ + Nicotinamide adenine dinucleotide - reduced + Sirohydrochlorin 2  (cytosol)
   Genes: WP_051162670.1

124. Uroporphyrinogen decarboxylase (uroporphyrinogen III), EC 4.1.1.37
   4 H+ + Uroporphyrinogen III => 4 CO2 + Coproporphyrinogen III  (cytosol)
   Genes: WP_040836500.1

125. Glutamyl-tRNA reductase, EC 1.2.1.70
   L-Glutamyl-tRNA(Glu) + H+ + Nicotinamide adenine dinucleotide phosphate - reduced => L-Glutamate 1-semialdehyde + Nicotinamide adenine dinucleotide phosphate + TRNA (Glu)  (cytosol)
   Genes: WP_040838569.1

126. Glutamyl-tRNA synthetase, EC 6.1.1.24
   ATP + L-Glutamate + TRNA (Glu) => AMP + L-Glutamyl-tRNA(Glu) + Diphosphate  (cytosol)
   Genes: WP_051161355.1